# Phenylalanine metabolism - Haloprofundus sp. MHR1
KEGG pathway halm00360
Organism: Haloprofundus sp. MHR1 (Prokaryotes > Archaea > Methanobacteriota > Haloprofundus)
Genes are placed on KEGG's reference pathway by orthology. The organism may not use every step.
Class: Metabolism > Amino acid metabolism

Reactions
  Phenylacetic acid => Phenylacetyl-CoA. ATP + Phenylacetic acid + CoA <=> AMP + Diphosphate + Phenylacetyl-CoA (R02539, EC 6.2.1.30). Catalysed by phenylacetate-CoA ligase: FCF25_15355.
  Phenylacetyl-CoA => 2-(1,2-Epoxy-1,2-dihydrophenyl)acetyl-CoA. Phenylacetyl-CoA + Oxygen + NADPH + H+ <=> 2-(1,2-Epoxy-1,2-dihydrophenyl)acetyl-CoA + H2O + NADP+ (R09838, EC 1.14.13.149). Catalysed by ring-1,2-phenylacetyl-CoA epoxidase subunit PaaA: paaA (FCF25_15300); ring-1,2-phenylacetyl-CoA epoxidase subunit PaaB: FCF25_15295; ring-1,2-phenylacetyl-CoA epoxidase subunit PaaC: paaC (FCF25_15290).
  (3S)-3-Hydroxyadipyl-CoA => 3-Oxoadipyl-CoA. (3S)-3-Hydroxyadipyl-CoA + NAD+ <=> 3-Oxoadipyl-CoA + NADH + H+ (R06941, EC 1.1.1.157). Catalysed by 3-hydroxybutyryl-CoA dehydrogenase: FCF25_13665, FCF25_15375.
  Phenylpyruvate <=> L-Phenylalanine. L-Phenylalanine + 2-Oxoglutarate <=> Phenylpyruvate + L-Glutamate (R00694, EC 2.6.1.1, 2.6.1.9). Catalysed by aspartate aminotransferase: FCF25_00715, FCF25_12675, FCF25_14975; histidinol-phosphate aminotransferase: FCF25_13085.
  L-Phenylalanine => 2-Phenylacetamide. L-Phenylalanine + Oxygen <=> 2-Phenylacetamide + CO2 (R00698, EC 1.11.1.21). Catalysed by catalase-peroxidase: katG (FCF25_03750).
